MapMan bin: Protein biosynthesis > ribosome biogenesis > large ribosomal subunit (LSU) > LSU proteome > component RPL40
Species: Elaeis guineensis
Database: MapMan bin assignment (PLAZA 5.0)
Identifier: 17.1.2.1.43
Parent bin: Protein biosynthesis > ribosome biogenesis > large ribosomal subunit (LSU) > LSU proteome

Genes assigned to this bin (3):
- p5.00_sc00171_p0008
- p5.00_sc00176_p0019
- p5.00_sc00182_p0067
